One subsystem of EMBL GEMs Modestobacter caceresii KNN 45 2b, a genome-scale metabolic model of Modestobacter caceresii KNN 45 2b: 4 reactions and 5 genes.
The model file names no subsystems; reactions are grouped by the subsystem or pathway that their identifiers have in BiGG, VMH, KEGG or MetaCyc, so a group may be only a fragment of its pathway.

1. Fatty acid  CoA ligase  hexadecanoate, EC 6.2.1.3
   ATP + Coenzyme A + Hexadecanoate (n-C16:0) -> AMP + Palmitoyl-CoA (n-C16:0CoA) + Diphosphate  (cytosol)
   Genes: WP_036333959.1 or WP_036334675.1 or WP_036334873.1 or WP_036335363.1 or WP_036335634.1

2. Fatty acid  CoA ligase  hexadecenoate
   ATP + Coenzyme A + Hexadecenoate (n-C16:1) -> AMP + Hexadecenoyl-CoA (n-C16:1CoA) + Diphosphate  (cytosol)
   Genes: WP_036334675.1 or WP_036335363.1 or WP_036335634.1

3. Fatty acid  CoA ligase  octadecenoate
   ATP + Coenzyme A + Octadecenoate (n-C18:1) -> AMP + Octadecenoyl-CoA (n-C18:1CoA) + Diphosphate  (cytosol)
   Genes: WP_036334675.1 or WP_036335363.1 or WP_036335634.1

4. Fatty-acid--CoA ligase (octanoate), EC 6.2.1.3
   ATP + Coenzyme A + Octanoate (n-C8:0) -> AMP + Octanoyl-CoA (n-C8:0CoA) + Diphosphate  (cytosol)
   Genes: WP_036333959.1

Genes: WP_036333959.1, WP_036334675.1, WP_036334873.1, WP_036335363.1, WP_036335634.1

Subsystem: Fatty acid activation